RNA biosynthesis > organelle machinery > RNA polymerase activities > plastid-encoded RNA polymerase (PEP) complex > essential co-factor components > component PAP2/TAC2
Brachypodium distachyon, MapMan bin assignment (PLAZA 5.0)

Identifier: 15.6.1.2.2.2
Parent bin: RNA biosynthesis > organelle machinery > RNA polymerase activities > plastid-encoded RNA polymerase (PEP) complex > essential co-factor components

Genes assigned to this bin (1):
- LOC100830599 (pentatricopeptide repeat-containing protein At1g74850, chloroplastic)
